# Other glycan degradation - Acyrthosiphon pisum (pea aphid)
KEGG pathway api00511
Organism: Acyrthosiphon pisum (pea aphid) (Eukaryotes > Animals > Insects > other Insecta)
Derived from the reference map by orthology, which does not show that the pathway is active here.
Class: Metabolism > Glycan biosynthesis and metabolism

Genes:
* 100160040: beta-galactosidase [K12309; EC 3.2.1.23]
* 100162812: beta-galactosidase [K12309; EC 3.2.1.23]
* 100165440: beta-galactosidase [K12309; EC 3.2.1.23]
* 100166809: beta-galactosidase [K12309; EC 3.2.1.23]
* 100169081: beta-galactosidase [K12309; EC 3.2.1.23]
* 103310223: beta-galactosidase [K12309; EC 3.2.1.23]
* 100162104: beta-hexosaminidase subunit beta-like [K12373; EC 3.2.1.52]
* 100163254: chitooligosaccharidolytic beta-N-acetylglucosaminidase isoform X1 [K12373; EC 3.2.1.52]
* 100163544: beta-hexosaminidase subunit beta [K12373; EC 3.2.1.52]
* 100167510: beta-hexosaminidase subunit beta [K12373; EC 3.2.1.52]
* 100169353: chitooligosaccharidolytic beta-N-acetylglucosaminidase isoform X2 [K12373; EC 3.2.1.52]
* 100572106: beta-hexosaminidase subunit beta [K12373; EC 3.2.1.52]
* 100163282: hexosaminidase D [K14459; EC 3.2.1.52]
* alpha-Man-IIb (100159877): alpha-mannosidase 2 [K01191; EC 3.2.1.24]
* 100158954: lysosomal alpha-mannosidase [K12311; EC 3.2.1.24]
* 100159559: lysosomal alpha-mannosidase isoform X1 [K12311; EC 3.2.1.24]
* beta-Man (100160465): beta-mannosidase [K01192; EC 3.2.1.25]
* ENGase (100168559): cytosolic endo-beta-N-acetylglucosaminidase isoform X2 [K01227; EC 3.2.1.96]
* Fuca (100164884): alpha-L-fucosidase [K01206; EC 3.2.1.51]
* 100164194: N(4)-(Beta-N-acetylglucosaminyl)-L-asparaginase [K01444; EC 3.5.1.26]
* 100167276: lysosomal acid glucosylceramidase [K01201; EC 3.2.1.45]
* 100164394: non-lysosomal glucosylceramidase [K17108; EC 3.2.1.45]
